Organism: Oceanobacillus halophilus. Proteins placed by automatic annotation (unreviewed entries).

Member: UDP-N-acetylglucosamine diphosphorylase (EC 2.7.7.23); glucosamine-1-phosphate N-acetyltransferase (EC 2.3.1.157). Genes: glmU (D8M06_11580, A0A495A141)
  N-acetyl-alpha-D-glucosamine 1-phosphate + UTP + H(+) = UDP-N-acetyl-alpha-D-glucosamine + diphosphate [RHEA:13509]
  alpha-D-glucosamine 1-phosphate + acetyl-CoA = N-acetyl-alpha-D-glucosamine 1-phosphate + CoA + H(+) [RHEA:13725]

Pathway: LPS lipid A biosynthesis (bacterial outer membrane biogenesis) in Oceanobacillus halophilus.
